A KEGG organism pathway
Organism: Treponema vincentii (Prokaryotes > Bacteria > Spirochaetota > Treponema)
The steps and any description are KEGG's general ones. This genome's genes are matched to them by orthology.

## Genes
recJ (GWP43_01435): single-stranded-DNA-specific exonuclease RecJ [K07462; EC 3.1.-.-]
GWP43_01320: single-stranded DNA-binding protein [K03111]
ssb (GWP43_06950): single-stranded DNA-binding protein [K03111]
ssb (GWP43_12890): single-stranded DNA-binding protein [K03111]
GWP43_14150: DNA replication/repair protein RecF [K03629]
recA (GWP43_07945): recombinase RecA [K03553]
ruvA (GWP43_06895): Holliday junction branch migration protein RuvA [K03550]
ruvC (GWP43_08110): crossover junction endodeoxyribonuclease RuvC [K01159; EC 3.1.21.10]
GWP43_00050: HTH domain-containing protein [K03655; EC 5.6.2.4]
recG (GWP43_03520): ATP-dependent DNA helicase RecG [K03655; EC 5.6.2.4]
GWP43_14155: DNA polymerase III subunit beta [K02338; EC 2.7.7.7]
GWP43_06920: hypothetical protein [K02343; EC 2.7.7.7]
dnaX (GWP43_08080): DNA polymerase III subunit gamma/tau [K02343; EC 2.7.7.7]
holA (GWP43_02235): DNA polymerase III subunit delta [K02340; EC 2.7.7.7]
GWP43_07970: 3'-5' exonuclease [K02342; EC 2.7.7.7]
priA (GWP43_09465): primosomal protein N' [K04066; EC 5.6.2.4]

The pathway described above: Homologous recombination - Treponema vincentii
KEGG pathway trz03440
Class: Genetic Information Processing > Replication and repair
